Organism: Candidatus Midichloria mitochondrii IricVA. Proteins placed by automatic annotation (unreviewed entries).

Sub-pathway: D-glyceraldehyde 3-phosphate from glycerone phosphate
Step 1 of 1: triose-phosphate isomerase (EC 5.3.1.1). Genes: tpiA (midi_00286, F7XVA2)
  D-glyceraldehyde 3-phosphate = dihydroxyacetone phosphate [RHEA:18585]

Sub-pathway: pyruvate from D-glyceraldehyde 3-phosphate
Step 2 of 5: phosphoglycerate kinase (EC 2.7.2.3). Genes: pgk (midi_01098, F7XU16)
  (2R)-3-phosphoglycerate + ATP = (2R)-3-phospho-glyceroyl phosphate + ADP [RHEA:14801]
Step 3 of 5: phosphoglycerate mutase (2,3-diphosphoglycerate-dependent) (EC 5.4.2.11); phosphoglycerate mutase (2,3-diphosphoglycerate-independent) (EC 5.4.2.12). Genes: murD (midi_00432, F7XVP0)
  (2R)-2-phosphoglycerate = (2R)-3-phosphoglycerate [RHEA:15901]
Step 4 of 5: phosphopyruvate hydratase (EC 4.2.1.11). Genes: eno (midi_00099, F7XUS2)
  (2R)-2-phosphoglycerate = phosphoenolpyruvate + H2O [RHEA:10164]

Pathway: glycolysis (carbohydrate degradation) in Candidatus Midichloria mitochondrii IricVA.
